Organism: Stenomitos frigidus ULC18. Proteins placed by automatic annotation (unreviewed entries).

Member: UDP-glucose 4-epimerase (EC 5.1.3.2). Genes: galE (C7B82_14755, A0A2T1E5Y7)
  UDP-alpha-D-glucose = UDP-alpha-D-galactose [RHEA:22168]

Pathway: galactose metabolism (carbohydrate metabolism) in Stenomitos frigidus ULC18.
